Pathway: Phenazine biosynthesis - Plautia stali symbiont
KEGG pathway psts00405
Organism: Plautia stali symbiont (Prokaryotes > Bacteria > Enterobacteria > unclassified Enterobacteriaceae)
Projected from a reference pathway through KEGG orthologs, so not all of it need apply to this organism.
Only part of this genome's gene assignments is listed here.
Class: Metabolism > Biosynthesis of other secondary metabolites

Reactions
Chorismate => Anthranilate. Chorismate + L-Glutamine <=> Anthranilate + Pyruvate + L-Glutamate (R00986, EC 4.1.3.27). Catalysed by anthranilate synthase component I: E05_16220; anthranilate synthase component II: E05_16210.
